Glycolysis / Gluconeogenesis - Streptomyces camelliae
KEGG pathway scaj00010
Organism: Streptomyces camelliae (Prokaryotes > Bacteria > Actinomycetota > Streptomyces)
Derived from the reference map by orthology, which does not show that the pathway is active here.
Class: Metabolism > Carbohydrate metabolism

Glycolysis is the process of converting glucose into pyruvate and generating small amounts of ATP (energy) and NADH (reducing power). It is a central pathway that produces important precursor metabolites: six-carbon compounds of glucose-6P and fructose-6P and three-carbon compounds of glycerone-P, glyceraldehyde-3P, glycerate-3P, phosphoenolpyruvate, and pyruvate. Acetyl-CoA, another important precursor metabolite, is produced by oxidative decarboxylation of pyruvate. When the enzyme genes of this pathway are examined in completely sequenced genomes, the reaction steps of three-carbon compounds from glycerone-P to pyruvate form a conserved core module, which is found in almost all organisms and which sometimes contains operon structures in bacterial genomes. Gluconeogenesis is a synthesis pathway of glucose from noncarbohydrate precursors. It is essentially a reversal of glycolysis with minor variations of alternative paths.

Glycolysis (Embden-Meyerhof pathway), glucose => pyruvate (module M00001, complete in this genome)
1) alpha-D-Glucose => alpha-D-Glucose 6-phosphate. ATP + alpha-D-Glucose <=> ADP + alpha-D-Glucose 6-phosphate (R01786, EC 2.7.1.2). Catalysed by glucokinase: O1G22_08790, O1G22_23115, O1G22_30580, O1G22_36800. Alternatively: Polyphosphate + alpha-D-Glucose <=> Polyphosphate + alpha-D-Glucose 6-phosphate (R02189, EC 2.7.1.63). Catalysed by polyphosphate glucokinase: O1G22_15320.
2) alpha-D-Glucose 6-phosphate <=> D-Fructose 6-phosphate (R13199, EC 5.3.1.9). Catalysed by glucose-6-phosphate isomerase: pgi (O1G22_07410), pgi (O1G22_31745).
3) D-Fructose 6-phosphate => D-Fructose 1,6-bisphosphate. ATP + D-Fructose 6-phosphate <=> ADP + D-Fructose 1,6-bisphosphate (R00756, EC 2.7.1.11). Catalysed by ATP-dependent phosphofructokinase / diphosphate-dependent phosphofructokinase: O1G22_13590, O1G22_30615, O1G22_35730.
4) D-Fructose 1,6-bisphosphate <=> Glycerone phosphate + D-Glyceraldehyde 3-phosphate (R01068, EC 4.1.2.13). Catalysed by fructose-bisphosphate aldolase, class II: fbaA (O1G22_19490), O1G22_36905, O1G22_41110.
5) Glycerone phosphate <=> D-Glyceraldehyde 3-phosphate. D-Glyceraldehyde 3-phosphate <=> Glycerone phosphate (R01015, EC 5.3.1.1). Catalysed by triosephosphate isomerase (TIM): tpiA (O1G22_31730).
6) D-Glyceraldehyde 3-phosphate <=> 3-Phospho-D-glyceroyl phosphate. D-Glyceraldehyde 3-phosphate + Orthophosphate + NAD+ <=> 3-Phospho-D-glyceroyl phosphate + NADH + H+ (R01061, EC 1.2.1.12). Catalysed by glyceraldehyde 3-phosphate dehydrogenase (phosphorylating): gap (O1G22_03730), gap (O1G22_31720), O1G22_38540.
7) 3-Phospho-D-glyceroyl phosphate <=> 3-Phospho-D-glycerate. ATP + 3-Phospho-D-glycerate <=> ADP + 3-Phospho-D-glyceroyl phosphate (R01512, EC 2.7.2.3). Catalysed by phosphoglycerate kinase: O1G22_31725.
8) 3-Phospho-D-glycerate <=> 2-Phospho-D-glycerate. 2-Phospho-D-glycerate <=> 3-Phospho-D-glycerate (R01518, EC 5.4.2.11). Catalysed by 2,3-bisphosphoglycerate-dependent phosphoglycerate mutase: O1G22_22870, rosC (O1G22_43685); 2,3-bisphosphoglycerate-dependent phosphoglycerate mutase: O1G22_02275.
9) 2-Phospho-D-glycerate <=> Phosphoenolpyruvate. 2-Phospho-D-glycerate <=> Phosphoenolpyruvate + H2O (R00658, EC 4.2.1.11). Catalysed by enolase 1/2/3: eno (O1G22_24980).
10) Phosphoenolpyruvate => Pyruvate. ATP + Pyruvate <=> ADP + Phosphoenolpyruvate (R00200, EC 2.7.1.40). Catalysed by pyruvate kinase: pyk (O1G22_13605), pyk (O1G22_31225).

Gluconeogenesis, oxaloacetate => fructose-6P (module M00003, complete in this genome)
1) Oxaloacetate => Phosphoenolpyruvate. GTP + Oxaloacetate <=> GDP + Phosphoenolpyruvate + CO2 (R00431, EC 4.1.1.32). Catalysed by phosphoenolpyruvate carboxykinase (GTP): O1G22_15630. Alternatively: ITP + Oxaloacetate <=> IDP + Phosphoenolpyruvate + CO2 (R00726, EC 4.1.1.32). Catalysed by phosphoenolpyruvate carboxykinase (GTP): O1G22_15630.
2) Phosphoenolpyruvate <=> 2-Phospho-D-glycerate. Reaction R00658 (eno), as in step 9 of module M00001.
3) 2-Phospho-D-glycerate <=> 3-Phospho-D-glycerate. Reaction R01518 (O1G22_22870, rosC, O1G22_02275), as in step 8 of module M00001.
4) 3-Phospho-D-glycerate <=> 3-Phospho-D-glyceroyl phosphate. Reaction R01512 (O1G22_31725), as in step 7 of module M00001.
5) 3-Phospho-D-glyceroyl phosphate <=> D-Glyceraldehyde 3-phosphate. Reaction R01061 (gap, O1G22_38540), as in step 6 of module M00001.
6) D-Glyceraldehyde 3-phosphate <=> Glycerone phosphate. Reaction R01015 (tpiA), as in step 5 of module M00001.
7) Glycerone phosphate + D-Glyceraldehyde 3-phosphate <=> D-Fructose 1,6-bisphosphate. Reaction R01068 (fbaA, O1G22_36905, O1G22_41110), as in step 4 of module M00001.
8) D-Fructose 1,6-bisphosphate => D-Fructose 6-phosphate. D-Fructose 1,6-bisphosphate + H2O <=> D-Fructose 6-phosphate + Orthophosphate (R00762, EC 3.1.3.11). Catalysed by fructose-1,6-bisphosphatase II: glpX (O1G22_15355).

Pyruvate oxidation, pyruvate => acetyl-CoA (module M00307, complete in this genome)
1) Pyruvate + Thiamin diphosphate => 2-(alpha-Hydroxyethyl)thiamine diphosphate. Pyruvate + Thiamin diphosphate <=> 2-(alpha-Hydroxyethyl)thiamine diphosphate + CO2 (R00014, EC 1.2.4.1). Catalysed by pyruvate dehydrogenase E1 component subunit alpha: pdhA (O1G22_04775); pyruvate dehydrogenase E1 component subunit beta: O1G22_04780; pyruvate dehydrogenase E1 component: aceE (O1G22_29125), aceE (O1G22_30275).
2) 2-(alpha-Hydroxyethyl)thiamine diphosphate + Enzyme N6-(lipoyl)lysine <=> [Dihydrolipoyllysine-residue acetyltransferase] S-acetyldihydrolipoyllysine + Thiamin diphosphate (R03270, EC 1.2.4.1). Catalysed by pyruvate dehydrogenase E1 component subunit alpha: pdhA; pyruvate dehydrogenase E1 component subunit beta: O1G22_04780; pyruvate dehydrogenase E1 component: aceE.
3) [Dihydrolipoyllysine-residue acetyltransferase] S-acetyldihydrolipoyllysine <=> Acetyl-CoA + Enzyme N6-(dihydrolipoyl)lysine. Acetyl-CoA + Enzyme N6-(dihydrolipoyl)lysine <=> CoA + [Dihydrolipoyllysine-residue acetyltransferase] S-acetyldihydrolipoyllysine (R02569, EC 2.3.1.12). Catalysed by pyruvate dehydrogenase E2 component (dihydrolipoyllysine-residue acetyltransferase): sucB (O1G22_30285).
* Alternative to steps 1-3: Pyruvate => Acetyl-CoA. Pyruvate + CoA + NAD+ <=> Acetyl-CoA + CO2 + NADH + H+ (R00209, EC 1.2.1.104). Catalysed by pyruvate dehydrogenase E1 component subunit alpha: pdhA; pyruvate dehydrogenase E1 component subunit beta: O1G22_04780; pyruvate dehydrogenase E1 component: aceE; dihydrolipoyl dehydrogenase: lpdA (O1G22_11435), lpdA (O1G22_30290); pyruvate dehydrogenase E2 component (dihydrolipoyllysine-residue acetyltransferase): sucB. Alternatively: 2 Reduced ferredoxin + Acetyl-CoA + CO2 + 2 H+ <=> 2 Oxidized ferredoxin + Pyruvate + CoA (R01196, EC 1.2.7.11). Catalysed by 2-oxoglutarate/2-oxoacid ferredoxin oxidoreductase subunit alpha: O1G22_17495; 2-oxoglutarate/2-oxoacid ferredoxin oxidoreductase subunit beta: O1G22_17500.
4) Enzyme N6-(dihydrolipoyl)lysine <=> Enzyme N6-(lipoyl)lysine. Enzyme N6-(dihydrolipoyl)lysine + NAD+ <=> Enzyme N6-(lipoyl)lysine + NADH + H+ (R07618, EC 1.8.1.4). Catalysed by dihydrolipoyl dehydrogenase: lpdA.

Further reactions
* alpha-D-Glucose <=> beta-D-Glucose (R01602, EC 5.1.3.3). Catalysed by aldose 1-epimerase: O1G22_09015, O1G22_19500, O1G22_28950, O1G22_29040.
* beta-D-Glucose => beta-D-Glucose 6-phosphate. ATP + beta-D-Glucose <=> ADP + beta-D-Glucose 6-phosphate (R01600, EC 2.7.1.2). Catalysed by glucokinase: O1G22_08790, O1G22_23115, O1G22_30580, O1G22_36800.
* beta-D-Glucose => beta-D-Glucose 6-phosphate. Polyphosphate + beta-D-Glucose <=> Polyphosphate + beta-D-Glucose 6-phosphate (R02187, EC 2.7.1.63). Catalysed by polyphosphate glucokinase: O1G22_15320.
* alpha-D-Glucose 6-phosphate <=> beta-D-Glucose 6-phosphate (R02739, EC 5.3.1.9). Catalysed by glucose-6-phosphate isomerase: pgi.
* alpha-D-Glucose 6-phosphate <=> beta-D-Fructose 6-phosphate (R02740, EC 5.3.1.9). Catalysed by glucose-6-phosphate isomerase: pgi.
* D-Fructose 6-phosphate <=> D-Fructose 1,6-bisphosphate. Diphosphate + D-Fructose 6-phosphate <=> Orthophosphate + D-Fructose 1,6-bisphosphate (R00764, EC 2.7.1.90). Catalysed by ATP-dependent phosphofructokinase / diphosphate-dependent phosphofructokinase: O1G22_13590, O1G22_30615, O1G22_35730.
* Pyruvate <=> Phosphoenolpyruvate. ATP + Pyruvate + Orthophosphate <=> AMP + Phosphoenolpyruvate + Diphosphate (R00206, EC 2.7.9.1). Catalysed by pyruvate, orthophosphate dikinase: ppdK (O1G22_28580), ppdK (O1G22_40420).
* Acetyl-CoA => Acetate. ATP + Acetate + CoA <=> ADP + Acetyl-CoA + Orthophosphate (R00229, EC 6.2.1.13). Catalysed by acetate---CoA ligase (ADP-forming): O1G22_01980, O1G22_23750.
* Acetate => Acetyl-CoA. ATP + Acetate + CoA <=> AMP + Diphosphate + Acetyl-CoA (R00235, EC 6.2.1.1). Catalysed by acetyl-CoA synthetase: acsA (O1G22_04770), O1G22_09265, acs (O1G22_19035), acsA (O1G22_40330), O1G22_42730.
* Acetaldehyde <=> Acetate. Acetaldehyde + NAD+ + H2O <=> Acetate + NADH + H+ (R00710, EC 1.2.1.3). Catalysed by aldehyde dehydrogenase (NAD+): O1G22_15925, O1G22_18695, O1G22_29420, O1G22_33135, O1G22_37735.
* Acetaldehyde <=> Acetate. Acetaldehyde + NADP+ + H2O <=> Acetate + NADPH + H+ (R00711, EC 1.2.1.-). Catalysed by aldehyde dehydrogenase: O1G22_36005.
* Ethanol <=> Acetaldehyde. Ethanol + NADP+ <=> Acetaldehyde + NADPH + H+ (R00746, EC 1.1.1.2). Catalysed by alcohol dehydrogenase (NADP+): O1G22_10850, O1G22_15785.
* Ethanol <=> Acetaldehyde. Ethanol + NAD+ <=> Acetaldehyde + NADH + H+ (R00754, EC 1.1.1.1). Catalysed by S-(hydroxymethyl)glutathione dehydrogenase / alcohol dehydrogenase: O1G22_29530, O1G22_33140; alcohol dehydrogenase, propanol-preferring: O1G22_40290.
* D-Glucose 1-phosphate <=> alpha-D-Glucose 6-phosphate (R00959, EC 5.4.2.2). Catalysed by phosphoglucomutase: pgm (O1G22_38605).
* D-Glucose => alpha-D-Glucose 6-phosphate. Protein N(pi)-phospho-L-histidine + D-Glucose <=> Protein histidine + alpha-D-Glucose 6-phosphate (R02738, EC 2.7.1.199). Catalysed by sugar PTS system EIIA component: O1G22_34835.
* Salicin => Salicin 6-phosphate. Protein N(pi)-phospho-L-histidine + Salicin <=> Protein histidine + Salicin 6-phosphate (R04394, EC 2.7.1.-). Catalysed by sugar PTS system EIIA component: O1G22_34835.
* Salicin 6-phosphate => beta-D-Glucose 6-phosphate. Salicin 6-phosphate + H2O <=> Salicyl alcohol + beta-D-Glucose 6-phosphate (R05134, EC 3.2.1.86). Catalysed by 6-phospho-beta-glucosidase: O1G22_07325, O1G22_27610.
* Arbutin => Arbutin 6-phosphate. Protein N(pi)-phospho-L-histidine + Arbutin <=> Protein histidine + Arbutin 6-phosphate (R05132, EC 2.7.1.-). Catalysed by sugar PTS system EIIA component: O1G22_34835.
* Arbutin 6-phosphate => beta-D-Glucose 6-phosphate. Arbutin 6-phosphate + H2O <=> Hydroquinone + beta-D-Glucose 6-phosphate (R05133, EC 3.2.1.86). Catalysed by 6-phospho-beta-glucosidase: O1G22_07325, O1G22_27610.
* Ethanol <=> Acetaldehyde. Ethanol + 2 Ferricytochrome c <=> 2 Ferrocytochrome c + Acetaldehyde + 2 H+ (R05198, EC 1.1.2.8). Catalysed by alcohol dehydrogenase (cytochrome c): O1G22_09195.

Compounds on the reference map, across all species
Pyruvate; Acetyl-CoA; D-Glucose; Acetate; Oxaloacetate; Thiamin diphosphate; Phosphoenolpyruvate; Acetaldehyde; D-Fructose 6-phosphate; D-Glucose 1-phosphate; Glycerone phosphate; D-Glyceraldehyde 3-phosphate; (S)-Lactate; 3-Phospho-D-glycerate; beta-D-Glucose; 3-Phospho-D-glyceroyl phosphate; alpha-D-Glucose; D-Fructose 1,6-bisphosphate; Ethanol; 2-Phospho-D-glycerate; alpha-D-Glucose 6-phosphate; 2,3-Bisphospho-D-glycerate; beta-D-Glucose 6-phosphate; Salicin; 2-(alpha-Hydroxyethyl)thiamine diphosphate; Arbutin; Arbutin 6-phosphate; Salicin 6-phosphate; Enzyme N6-(lipoyl)lysine; Enzyme N6-(dihydrolipoyl)lysine; [Dihydrolipoyllysine-residue acetyltransferase] S-acetyldihydrolipoyllysine

Modules complete in this genome
* Glycolysis, core module involving three-carbon compounds (M00002)
* Gluconeogenesis, oxaloacetate => fructose-6P (M00003)
* Glycolysis (Embden-Meyerhof pathway), glucose => pyruvate (M00001)
* Pyruvate oxidation, pyruvate => acetyl-CoA (M00307)

Related pathways
* Citrate cycle (TCA cycle); Pentose phosphate pathway; Starch and sucrose metabolism; Pyruvate metabolism; Propanoate metabolism; Carbon fixation by Calvin cycle
